# Zeatin biosynthesis - Phaseolus vulgaris (common bean)
KEGG pathway pvu00908
Organism: Phaseolus vulgaris (common bean) (Eukaryotes > Plants > Eudicots > Pea family)
Projected from a reference pathway through KEGG orthologs, so not all of it need apply to this organism.
Class: Metabolism > Metabolism of terpenoids and polyketides

Zeatin is a member of the cytokinin family, a class of phytohormones involved in various processes of growth and development in plants. Most abundant cytokinins are adenine-type, where the N6 position of adenine is substituted with an isoprenoid, such as in zeatin, or an aromatic side chain, such as in kinetin. Zeatin can be synthesized in two different pathways: the tRNA pathway and the AMP pathway. In the tRNA pathway zeatin is a recycled product of isopentenylated tRNAs. In the AMP pathway zeatin is synthesized from an isopentenyl donor, dimethylallyl diphosphate (DMAPP), and AMP, ADP, or ATP by isopentenyltransferases. After synthesis cytokinins can be glucosylated.

[Reactions]
  Dimethylallyl diphosphate + tRNA => tRNA containing 6-isopentenyladenosine. Dimethylallyl diphosphate + tRNA adenine <=> Diphosphate + tRNA containing 6-isopentenyladenosine (R01122, EC 2.5.1.75). Catalysed by tRNA dimethylallyltransferase: IPT2 (137826721), IPT9 (137835147).
  UDP-glucose + cis-Zeatin => O-beta-D-Glucopyranosyl-cis-zeatin + UDP. UDP-glucose + cis-Zeatin <=> UDP + O-beta-D-Glucopyranosyl-cis-zeatin (R07260, EC 2.4.1.215). Catalysed by cis-zeatin O-glucosyltransferase: 137826008, 137826617, 137830555, 137830556, 137830557.
  Dimethylallyl diphosphate + AMP => N6-(delta2-Isopentenyl)-adenosine 5'-monophosphate. Dimethylallyl diphosphate + AMP <=> Diphosphate + N6-(delta2-Isopentenyl)-adenosine 5'-monophosphate (R04038, EC 2.5.1.27). Catalysed by adenylate dimethylallyltransferase (cytokinin synthase): 137806839, 137814198, 137825906, IPT1 (137827870), IPT3 (137829693), IPT5 (137832273).
  N6-(delta2-Isopentenyl)-adenosine 5'-monophosphate => trans-Zeatin riboside monophosphate. N6-(delta2-Isopentenyl)-adenosine 5'-monophosphate + [Reduced NADPH---hemoprotein reductase] + Oxygen <=> trans-Zeatin riboside monophosphate + [Oxidized NADPH---hemoprotein reductase] + H2O (R08055). Catalysed by cytokinin trans-hydroxylase: CYP735A2 (137825984), 137837204.
  Zeatin + UDP-D-xylose => O-beta-D-Xylosylzeatin + UDP. UDP-D-xylose + Zeatin <=> UDP + O-beta-D-Xylosylzeatin (R02119, EC 2.4.2.40). Catalysed by zeatin O-xylosyltransferase: 137828358.
  Dihydrozeatin + UDP-glucose => UDP + Dihydrozeatin-O-glucoside. Dihydrozeatin + UDP-glucose <=> Dihydrozeatin-O-glucoside + UDP (R08076, EC 2.4.1.-). Catalysed by UDP-glucosyltransferase 73C: 137814493, 137814494, 137814495, 137814496, 137814497, 137814500, 137814501, 137814502, 137816207, 137823802, 137828935.
  N6-(Delta2-Isopentenyl)-adenine => 3-Methyl-2-butenal + Adenine. N6-(Delta2-Isopentenyl)-adenine + H2O + Acceptor <=> Adenine + 3-Methyl-2-butenal + Reduced acceptor (R05708, EC 1.5.99.12). Catalysed by cytokinin dehydrogenase: 137805880, 137807227, 137814014, 137816735, CKX7 (137817600), 137821287, CKX5 (137821898), 137822552, 137823003, 137827600, 137834858.
  Dimethylallyl diphosphate + ATP => Isopentenyladenosine-5'-triphosphate. Dimethylallyl diphosphate + ATP <=> Isopentenyladenosine-5'-triphosphate + Diphosphate (R08051, EC 2.5.1.112). Catalysed by adenylate dimethylallyltransferase (cytokinin synthase): 137806839, 137814198, 137825906, IPT1, IPT3, IPT5.
  Isopentenyladenosine-5'-triphosphate => trans-Zeatin riboside triphosphate. Isopentenyladenosine-5'-triphosphate + [Reduced NADPH---hemoprotein reductase] + Oxygen <=> trans-Zeatin riboside triphosphate + [Oxidized NADPH---hemoprotein reductase] + H2O (R08053). Catalysed by cytokinin trans-hydroxylase: CYP735A2, 137837204.
  Isopentenyladenosine-5'-diphosphate => trans-Zeatin riboside diphosphate. Isopentenyladenosine-5'-diphosphate + [Reduced NADPH---hemoprotein reductase] + Oxygen <=> trans-Zeatin riboside diphosphate + [Oxidized NADPH---hemoprotein reductase] + H2O (R08054). Catalysed by cytokinin trans-hydroxylase: CYP735A2, 137837204.
  Dimethylallyl diphosphate + ADP => Isopentenyladenosine-5'-diphosphate. Dimethylallyl diphosphate + ADP <=> Isopentenyladenosine-5'-diphosphate + Diphosphate (R08052, EC 2.5.1.112). Catalysed by adenylate dimethylallyltransferase (cytokinin synthase): 137806839, 137814198, 137825906, IPT1, IPT3, IPT5.

[Compounds on the reference map, across all species]
ATP; ADP; UDP; S-Adenosyl-L-methionine; AMP; UDP-glucose; Acetate; Adenine; 5'-Methylthioadenosine; UDP-D-xylose; Dimethylallyl diphosphate; Zeatin; O-Acetyl-L-serine; Lupinate; Discadenine; Dihydrozeatin; O-beta-D-Xylosylzeatin; O-beta-D-Glucosylzeatin; N6-(Delta2-Isopentenyl)-adenine; tRNA containing 6-isopentenyladenosine; N6-(delta2-Isopentenyl)-adenosine 5'-monophosphate; 3-Methyl-2-butenal; cis-Zeatin; O-beta-D-Glucopyranosyl-cis-zeatin; Isopentenyladenosine-5'-triphosphate; Isopentenyladenosine-5'-diphosphate; Isopentenyl adenosine; trans-Zeatin riboside triphosphate; trans-Zeatin riboside diphosphate; trans-Zeatin riboside monophosphate; trans-Zeatin riboside; cis-Zeatin riboside monophosphate; trans-Zeatin-7-beta-D-glucoside; Dihydrozeatin riboside monophosphate; Dihydrozeatin riboside; Dihydrozeatin-O-glucoside; cis-Zeatin riboside; cis-Prenyl-tRNA; tRNA adenine

[Related pathways]
  Terpenoid backbone biosynthesis
